Fatty acid beta-oxidation in Domibacillus antri

Class: Lipid metabolism. Proteins placed by automatic annotation (unreviewed entries).

Member: 3-hydroxyacyl-CoA dehydrogenase (EC 1.1.1.35). Genes: BTO30_08840 (A0A1Q8Q5E7)
  a (3S)-3-hydroxyacyl-CoA + NAD(+) = a 3-oxoacyl-CoA + NADH + H(+) [RHEA:22432]
